Organism: Phallusia mammillata. Proteins placed by automatic annotation (unreviewed entries).

Sub-pathway: CTP from cytidine
Step 1 of 3: uridine/cytidine kinase (EC 2.7.1.48). Genes: Uckl1 (A0A6F9DWY6), Uck2 (A0A6F9DX91)
  uridine + ATP = UMP + ADP + H(+) [RHEA:16825]
  cytidine + ATP = CMP + ADP + H(+) [RHEA:24674]

Pathway: CTP biosynthesis via salvage pathway (pyrimidine metabolism) in Phallusia mammillata.
